# Folate biosynthesis - Candidatus Hydrogenisulfobacillus filiaventi
KEGG pathway hfv00790
Organism: Candidatus Hydrogenisulfobacillus filiaventi (Prokaryotes > Bacteria > Clostridia > Hydrogenisulfobacillus)
The steps and any description are KEGG's general ones. This genome's genes are matched to them by orthology.
Class: Metabolism > Metabolism of cofactors and vitamins

Reactions
- GTP => Formamidopyrimidine nucleoside triphosphate. GTP + H2O <=> Formamidopyrimidine nucleoside triphosphate (R00428, EC 3.5.4.16). Catalysed by GTP cyclohydrolase IB: folE (R50_2102).
- Formamidopyrimidine nucleoside triphosphate => 2,5-Diaminopyrimidine nucleoside triphosphate. Formamidopyrimidine nucleoside triphosphate + H2O <=> 2,5-Diaminopyrimidine nucleoside triphosphate + Formate (R05046, EC 3.5.4.16). Catalysed by GTP cyclohydrolase IB: folE.
- 2,5-Diaminopyrimidine nucleoside triphosphate <=> 2,5-Diamino-6-(5'-triphosphoryl-3',4'-trihydroxy-2'-oxopentyl)-amino-4-oxopyrimidine (R05048, EC 3.5.4.16). Catalysed by GTP cyclohydrolase IB: folE.
- 2,5-Diamino-6-(5'-triphosphoryl-3',4'-trihydroxy-2'-oxopentyl)-amino-4-oxopyrimidine => 7,8-Dihydroneopterin 3'-triphosphate. 7,8-Dihydroneopterin 3'-triphosphate + H2O <=> 2,5-Diamino-6-(5'-triphosphoryl-3',4'-trihydroxy-2'-oxopentyl)-amino-4-oxopyrimidine (R04639, EC 3.5.4.16). Catalysed by GTP cyclohydrolase IB: folE.
- 7,8-Dihydroneopterin => 6-(Hydroxymethyl)-7,8-dihydropterin. 7,8-Dihydroneopterin <=> Glycolaldehyde + 6-(Hydroxymethyl)-7,8-dihydropterin (R03504, EC 4.1.2.25). Catalysed by 7,8-dihydroneopterin aldolase/epimerase/oxygenase: R50_2524.
- 6-(Hydroxymethyl)-7,8-dihydropterin => Dihydropteroate. 6-(Hydroxymethyl)-7,8-dihydropterin + 4-Aminobenzoate <=> Dihydropteroate + H2O (R03066, EC 2.5.1.15). Catalysed by dihydropteroate synthase: folP (R50_2525).
- 6-Hydroxymethyl-7,8-dihydropterin diphosphate => Dihydropteroate. 6-Hydroxymethyl-7,8-dihydropterin diphosphate + 4-Aminobenzoate <=> Diphosphate + Dihydropteroate (R03067, EC 2.5.1.15). Catalysed by dihydropteroate synthase: folP.
- Dihydropteroate => Dihydrofolate. ATP + Dihydropteroate + L-Glutamate <=> ADP + Orthophosphate + Dihydrofolate (R02237, EC 6.3.2.12, 6.3.2.17). Catalysed by dihydrofolate synthase / folylpolyglutamate synthase: R50_2189.
- GTP => 2,5-Diamino-6-(5-phospho-D-ribosylamino)pyrimidin-4(3H)-one. GTP + 4 H2O <=> Formate + 2,5-Diamino-6-(5-phospho-D-ribosylamino)pyrimidin-4(3H)-one + 2 Orthophosphate (R00425, EC 3.5.4.25). Catalysed by 3,4-dihydroxy 2-butanone 4-phosphate synthase / GTP cyclohydrolase II: ribBA (R50_2521).
- GTP => (8S)-3',8-Cyclo-7,8-dihydroguanosine 5'-triphosphate. GTP + S-Adenosyl-L-methionine + Reduced acceptor <=> (8S)-3',8-Cyclo-7,8-dihydroguanosine 5'-triphosphate + 5'-Deoxyadenosine + L-Methionine + Acceptor (R09394, EC 4.1.99.22). Catalysed by GTP 3',8-cyclase: moaA (R50_1683).
- (8S)-3',8-Cyclo-7,8-dihydroguanosine 5'-triphosphate => Precursor Z. (8S)-3',8-Cyclo-7,8-dihydroguanosine 5'-triphosphate + H2O <=> Precursor Z + Diphosphate (R11372, EC 4.6.1.17). Catalysed by cyclic pyranopterin monophosphate synthase: moaC (R50_1771).
- 7,8-Dihydroneopterin => 7,8-Dihydroxanthopterin. 7,8-Dihydroneopterin + Oxygen <=> 7,8-Dihydroxanthopterin + Formate + Glycolaldehyde (R11037, EC 1.13.11.81). Catalysed by 7,8-dihydroneopterin aldolase/epimerase/oxygenase: R50_2524.
- 7,8-Dihydroneopterin <=> 7,8-Dihydromonapterin (R11073, EC 5.1.99.8). Catalysed by 7,8-dihydroneopterin aldolase/epimerase/oxygenase: R50_2524.
- 4-(beta-D-Ribofuranosyl)aniline 5'-phosphate + 6-Hydroxymethyl-7,8-dihydropterin diphosphate => N-[(7,8-Dihydropterin-6-yl)methyl]-4-(beta-D-ribofuranosyl)aniline 5'-phosphate. 6-Hydroxymethyl-7,8-dihydropterin diphosphate + 4-(beta-D-Ribofuranosyl)aniline 5'-phosphate <=> N-[(7,8-Dihydropterin-6-yl)methyl]-4-(beta-D-ribofuranosyl)aniline 5'-phosphate + Diphosphate (R10339, EC 2.5.1.105). Catalysed by 7,8-dihydropterin-6-yl-methyl-4-(beta-D-ribofuranosyl)aminobenzene 5'-phosphate synthase: R50_1865.
- Tetrahydrofolate <=> THF-L-glutamate. ATP + Tetrahydrofolate + L-Glutamate <=> ADP + Orthophosphate + THF-L-glutamate (R00942, EC 6.3.2.17). Catalysed by dihydrofolate synthase / folylpolyglutamate synthase: R50_2189.
- 4a-Hydroxytetrahydrobiopterin => Dihydrobiopterin. 4a-Hydroxytetrahydrobiopterin <=> Dihydrobiopterin + H2O (R04734, EC 4.2.1.96). Catalysed by 4a-hydroxytetrahydrobiopterin dehydratase: R50_1388.
- Chorismate => 4-Amino-4-deoxychorismate. Chorismate + L-Glutamine <=> 4-Amino-4-deoxychorismate + L-Glutamate (R01716, EC 2.6.1.85). Catalysed by para-aminobenzoate synthetase component I: R50_1699.
- 4-Amino-4-deoxychorismate => 4-Aminobenzoate. 4-Amino-4-deoxychorismate <=> 4-Aminobenzoate + Pyruvate (R05553, EC 4.1.3.38). Catalysed by 4-amino-4-deoxychorismate lyase: R50_1700.
- THF-polyglutamate <=> THF-polyglutamate. ATP + THF-polyglutamate(n) + L-Glutamate <=> ADP + Orthophosphate + THF-polyglutamate(n+1) (R04241, EC 6.3.2.17). Catalysed by dihydrofolate synthase / folylpolyglutamate synthase: R50_2189.

Compounds on the reference map, across all species
GTP; Tetrahydrofolate; 5-Phospho-alpha-D-ribose 1-diphosphate; 4-Hydroxybenzoate; Chorismate; Glycolaldehyde; Dihydrobiopterin; Tetrahydrobiopterin; Dihydrofolate; Folate; 4-Aminobenzoate; Sepiapterin; Dihydropteroate; 5,6,7,8-Tetrahydromethanopterin; 6-(Hydroxymethyl)-7,8-dihydropterin; 2,5-Diamino-6-(5-phospho-D-ribosylamino)pyrimidin-4(3H)-one; Pyrimidodiazepine; 7,8-Dihydrobiopterin; THF-polyglutamate; 6-Pyruvoyltetrahydropterin; 6-Lactoyl-5,6,7,8-tetrahydropterin; 6-Hydroxymethyl-7,8-dihydropterin diphosphate; 7,8-Dihydroneopterin; 7,8-Dihydroneopterin 3'-triphosphate; Formamidopyrimidine nucleoside triphosphate; 2,5-Diaminopyrimidine nucleoside triphosphate; Molybdopterin; Dihydroneopterin phosphate; Neopterin; 7,8-Dihydromethanopterin; 2,5-Diamino-6-(5'-triphosphoryl-3',4'-trihydroxy-2'-oxopentyl)-amino-4-oxopyrimidine; Biopterin; THF-L-glutamate; 4-Amino-4-deoxychorismate; 4a-Hydroxytetrahydrobiopterin; 7-Cyano-7-carbaguanine; 7-Aminomethyl-7-carbaguanine; Molybdoenzyme molybdenum cofactor; Precursor Z; Tetrahydrosarcinapterin; Adenylated molybdopterin; Guanylyl molybdenum cofactor; 6-Carboxy-5,6,7,8-tetrahydropterin; 7-Carboxy-7-carbaguanine; L-threo-Tetrahydrobiopterin; 4-(beta-D-Ribofuranosyl)aniline 5'-phosphate; N-[(7,8-Dihydropterin-6-yl)methyl]-4-(beta-D-ribofuranosyl)aniline 5'-phosphate; 7,8-Dihydroneopterin 2'-phosphate; 7,8-Dihydroneopterin 2',3'-cyclic phosphate; 5,6,7,8-Tetrahydromonapterin; 7,8-Dihydromonapterin; 7,8-Dihydroxanthopterin; 7,8-Dihydromonapterin 3'-triphosphate; 4-(beta-D-Ribofuranosyl)phenol 5'-phosphate; (8S)-3',8-Cyclo-7,8-dihydroguanosine 5'-triphosphate; Cytidylyl molybdenum cofactor; Thio-molybdenum cofactor; 6-(1'-Hydroxy-2'-oxopropyl)-tetrahydropterin

Related pathways
- Purine metabolism; Benzoate degradation; Phenylalanine, tyrosine and tryptophan biosynthesis; One carbon pool by folate; Methane metabolism
